A KEGG organism pathway
Organism: Hippoglossus hippoglossus (Atlantic halibut) (Eukaryotes > Animals > Fishes > other Teleostei) (part 2 of 2)
Projected from a reference pathway through KEGG orthologs, so not all of it need apply to this organism.

[Genes]
- baiap2b (117752648): brain-specific angiogenesis inhibitor 1-associated protein 2 isoform X1 [K05627]
- baiap2a (117766686): brain-specific angiogenesis inhibitor 1-associated protein 2a isoform X1 [K05627]
- zgc:158689 (117776407): brain-specific angiogenesis inhibitor 1-associated protein 2 [K05627]
- magi1b (117761128): atrophin-1 interacting protein 3 (BAI1-associated protein 1) [K05631]
- 117764102: atrophin-1 interacting protein 3 (BAI1-associated protein 1) [K05631]
- actb2 (117766264): actin, cytoplasmic 2 [K05692]
- 117768382: actin, cytoplasmic-like [K05692]
- 117768383: actin, cytoplasmic-like [K05692]
- 117768384: actin, cytoplasmic [K05692]
- actb1 (117770449): actin, cytoplasmic 1 [K05692]
- ptprfa (117760756): protein tyrosine phosphatase receptor type Fa isoform X1 [K05695; EC 3.1.3.48]
- 117778858: receptor-type tyrosine-protein phosphatase F isoform X1 [K05695; EC 3.1.3.48]
- ptpn6 (117776793): tyrosine-protein phosphatase non-receptor type 6 isoform X1 [K05697; EC 3.1.3.48]
- actn1 (117756663): alpha-actinin-1 isoform X1 [K05699]
- actn4 (117773283): alpha-actinin-4 isoform X1 [K05699]
- 117752637: vinculin isoform X1 [K05700]
- 117775963: vinculin-like isoform X1 [K05700]
- tjp1a (117753942): tight junction protein ZO-1 isoform X1 [K05701]
- tjp1b (117762931): tight junction protein ZO-1 [K05701]
- 117755562: afadin [K05702]
- afdna (117758053): afadin [K05702]
- fyna (117755525): tyrosine-protein kinase fyna [K05703; EC 2.7.10.2]
- fynb (117758609): tyrosine-protein kinase fynb isoform X1 [K05703; EC 2.7.10.2]
- 117761119: proto-oncogene tyrosine-protein kinase Src-like isoform X1 [K05704; EC 2.7.10.2]
- src (117764349): proto-oncogene tyrosine-protein kinase Src isoform X1 [K05704; EC 2.7.10.2]
- 117759924: integrin alpha-M-like [K05718]
- 117771419: LOW QUALITY PROTEIN: integrin alpha-L-like [K05718]
- itgb1a (117753695): integrin beta-1a [K05719]
- 117777730: integrin beta-1-like isoform X1 [K05719]
- ptk2aa (117770382): protein tyrosine kinase 2aa isoform X1 [K05725; EC 2.7.10.2]
- 117777069: focal adhesion kinase 1-like isoform X1 [K05725; EC 2.7.10.2]
- bcar1 (117762747): breast cancer anti-estrogen resistance protein 1 isoform X1 [K05726]
- 117755089: tyrosine-protein kinase CSK [K05728; EC 2.7.10.4]
- 117762881: tyrosine-protein kinase CSK-like isoform X1 [K05728; EC 2.7.10.4]
- vav3a (117753823): guanine nucleotide exchange factor VAV3 isoform X1 [K05730]
- 117770274: proto-oncogene vav-like isoform X1 [K05730]
- vav2 (117771632): guanine nucleotide exchange factor VAV2 isoform X1 [K05730]
- 117778351: guanine nucleotide exchange factor VAV3-like isoform X1 [K05730]
- 117773914: serine/threonine-protein kinase PAK 3 isoform X1 [K05733; EC 2.7.11.1]
- pak4 (117773297): serine/threonine-protein kinase PAK 4 isoform X1 [K05734; EC 2.7.11.1]
- 117756618: serine/threonine-protein kinase PAK 6 [K05735; EC 2.7.11.1]
- 117758735: serine/threonine-protein kinase PAK 6-like [K05735; EC 2.7.11.1]
- pak5 (117758567): serine/threonine-protein kinase PAK 5 isoform X1 [K05736; EC 2.7.11.1]
- git1 (117772622): ARF GTPase-activating protein GIT1 isoform X1 [K05737]
- arpc5b (117760045): actin-related protein 2/3 complex subunit 5b [K05754]
- 117777977: actin-related protein 2/3 complex subunit 5-A-like [K05754]
- arpc4 (117761058): actin-related protein 2/3 complex subunit 4 [K05755]
- 117762302: actin-related protein 2/3 complex subunit 4 [K05755]
- arpc3 (117771647): actin-related protein 2/3 complex subunit 3 [K05756]
- zgc:86896 (117765824): actin-related protein 2/3 complex subunit 1A-A isoform X1 [K05757]
- 117766060: actin-related protein 2/3 complex subunit 1B-A-like isoform X1 [K05757]
- arpc1a (117766082): actin-related protein 2/3 complex subunit 1A [K05757]
- arpc2 (117775693): actin-related protein 2/3 complex subunit 2 [K05758]
- 117761186: proline-rich protein 36-like isoform X1 [K05760]
- 117767409: uncharacterized protein LOC117767409 isoform X1 [K05760]
- 117754610: radixin [K05762]
- 117776465: radixin-like [K05762]
- 117769647: moesin-like [K05763]
- 117774317: moesin-like isoform X1 [K05763]
- lyn (117778259): tyrosine-protein kinase Lyn isoform X1 [K05854; EC 2.7.10.2]
- lck (117756594): tyrosine-protein kinase Lck [K05856; EC 2.7.10.2]
- plcg2 (117763823): 1-phosphatidylinositol 4,5-bisphosphate phosphodiesterase gamma-2 [K05859; EC 3.1.4.11]
- prkci (117778855): protein kinase C iota type [K06069; EC 2.7.11.13]
- lmo7a (117755242): F-box protein 20 [K06084]
- 117759916: synovial sarcoma, X breakpoint 2 interacting protein [K06085]
- si:ch211-286b5.4 (117768874): synovial sarcoma, X breakpoint 2 interacting protein [K06085]
- ssx2ipa (117777719): synovial sarcoma, X breakpoint 2 interacting protein [K06085]
- 117775031: sorbin and SH3 domain-containing protein 1 isoform X1 [K06086]
- f11r.1 (117773872): junctional adhesion molecule 1 [K06089]
- pard6a (117762754): partitioning defective 6 homolog alpha [K06093]
- pard6b (117765064): partitioning defective 6 homolog beta [K06093]
- pard6gb (117770473): par-6 family cell polarity regulator gamma b [K06093]
- si:dkey-92j12.5 (117766325): multiple PDZ domain protein [K06095]
- 117779379: multiple PDZ domain protein [K06095]
- tjp2a (117771510): tight junction protein 2 [K06098]
- caska (117754428): peripheral plasma membrane protein CASK isoform X1 [K06103; EC 2.7.11.1]
- 117772531: peripheral plasma membrane protein CASK isoform X1 [K06103; EC 2.7.11.1]
- sptan1 (117771290): spectrin alpha chain, non-erythrocytic 1 isoform X1 [K06114]
- sptbn5 (117755928): spectrin beta chain, non-erythrocytic 1 [K06115]
- 117763484: spectrin beta chain, non-erythrocytic 1-like isoform X1 [K06115]
- 117773272: spectrin beta chain, non-erythrocytic 1-like isoform X1 [K06115]
- sptbn4a (117774817): spectrin beta chain, non-erythrocytic 4 isoform X1 [K06115]
- 117776029: spectrin beta chain, non-erythrocytic 1-like isoform X1 [K06115]
- pdpk1b (117753368): 3-phosphoinositide-dependent protein kinase 1 [K06276; EC 2.7.11.1]
- si:dkey-11f4.20 (117763713): T-cell surface antigen CD2 [K06449]
- si:ch211-132g1.1 (117778594): T-cell surface antigen CD2 [K06449]
- 117752777: integrin alpha-D-like [K06461]
- 117752785: integrin alpha-D-like [K06461]
- 117752786: integrin alpha-M-like [K06461]
- 117752787: integrin alpha-D-like [K06461]
- 117752788: integrin alpha-M-like [K06461]
- 117752789: integrin alpha-D-like [K06461]
- 117752791: integrin alpha-D-like [K06461]
- 117752792: integrin alpha-D-like [K06461]
- 117752793: integrin alpha-D-like [K06461]
- itgb2 (117754555): integrin beta-2 [K06464]
- si:dkey-1h24.6 (117777485): CD28 antigen [K06470]
- itga4 (117754719): integrin alpha-4 isoform X1 [K06483]
- 117761661: integrin alpha-5-like isoform X1 [K06484]
- itga5 (117764432): integrin alpha-5 [K06484]
- ncam1b (117773458): neural cell adhesion molecule 1b isoform X1 [K06491]
- ncam1a (117774607): neural cell adhesion molecule 1a isoform X1 [K06491]
- 117776771: neural cell adhesion molecule 2-like isoform X1 [K06491]
- 117777515: neural cell adhesion molecule 1-like isoform X1 [K06491]
- 117777516: neural cell adhesion molecule 1-like isoform X1 [K06491]
- 117752371: integrin beta-3-like [K06493]
- itgb3a (117766453): integrin beta-3a [K06493]
- si:cabz01074946.1 (117779131): CD84 antigen [K06511]
- 117776798: poliovirus receptor-related protein 2 [K06531]
- l1cama (117764482): L1 cell adhesion molecule [K06550]
- 117765111: L1 cell adhesion molecule [K06550]
- cd226 (117753722): CD226 antigen [K06567]
- nectin3a (117772873): poliovirus receptor-related protein 3 [K06592]
- nectin3b (117774308): poliovirus receptor-related protein 3 [K06592]
- nectin4b (117778841): poliovirus receptor-related 4 [K06593]
- nectin4a (117779269): poliovirus receptor-related 4 [K06593]
- abl1 (117771273): tyrosine-protein kinase ABL1 isoform X1 [K06619; EC 2.7.10.2]
- nrp1a (117753852): neuropilin 1 [K06724]
- 117778117: neuropilin 1 [K06724]
- jam2b (117755276): junctional adhesion molecule 2 [K06735]
- jam2a (117776926): junctional adhesion molecule 2 [K06735]
- cdh2 (117778130): cadherin 2, type 1, N-cadherin [K06736]
- robo1 (117772762): roundabout, axon guidance receptor 1 [K06753]
- 117774476: roundabout, axon guidance receptor 1 [K06753]
- 117768142: mucin-5B isoform X1 [K06754]
- robo2 (117773384): roundabout homolog 2 isoform X1 [K06754]
- 117774477: roundabout homolog 2-like isoform X1 [K06754]
- robo3 (117774380): roundabout, axon guidance receptor 3 [K06755]
- nrcama (117756984): neuronal cell adhesion molecule [K06756]
- 117763604: neuronal cell adhesion molecule [K06756]
- nfasca (117762248): neurofascin [K06757]
- nfascb (117765206): neurofascin [K06757]
- cntn1b (117757502): contactin 1 [K06759]
- 117763606: contactin 1 [K06759]
- cntn2 (117762254): contactin 2 [K06760]
- dcc (117772216): deleted in colorectal carcinoma [K06765]
- 117772217: deleted in colorectal carcinoma [K06765]
- mpz (117777898): myelin protein zero [K06770]
- 117751967: receptor-type tyrosine-protein phosphatase delta isoform X1 [K06777; EC 3.1.3.48]
- ptprdb (117768101): LOW QUALITY PROTEIN: protein tyrosine phosphatase receptor type Db [K06777; EC 3.1.3.48]
- ptprsa (117760735): receptor-type tyrosine-protein phosphatase S isoform X1 [K06778; EC 3.1.3.48]
- 117778755: receptor-type tyrosine-protein phosphatase S-like isoform X1 [K06778; EC 3.1.3.48]
- cadm3 (117778447): cell adhesion molecule 3 [K06780]
- cadm1b (117772919): cell adhesion molecule 1 [K06781]
- cadm1a (117774127): cell adhesion molecule 1 [K06781]
- cadm2b (117772963): cell adhesion molecule 2 [K06782]
- cadm2a (117774191): cell adhesion molecule 2 [K06782]
- cadm4 (117777319): cell adhesion molecule 4 [K06783]
- robo4 (117774451): roundabout, axon guidance receptor 4 [K06784]
- jam3a (117772738): junctional adhesion molecule 3 [K06785]
- jam3b (117774777): junctional adhesion molecule 3 [K06785]
- igsf5b (117773438): junctional adhesion molecule 4 [K06786]
- igsf5a (117774201): junctional adhesion molecule 4 [K06786]
- esamb (117772735): endothelial cell adhesion molecule [K06787]
- esama (117774011): endothelial cell adhesion molecule [K06787]
- vsig8b (117767945): coxsackievirus and adenovirus receptor [K06788]
- vsig8a (117771634): coxsackievirus and adenovirus receptor [K06788]
- cxadr (117773947): coxsackievirus and adenovirus receptor [K06788]
- clmpb (117773477): adipocyte-specific adhesion molecule [K06789]
- 117774944: adipocyte-specific adhesion molecule [K06789]
- 117755210: neuropilin 2 [K06819]
- nrp2a (117775932): neuropilin 2 [K06819]
- plxna4 (117757230): plexin A [K06820]
- 117761221: plexin A [K06820]
- 117761586: plexin A [K06820]
- plxna2 (117764254): plexin A [K06820]
- plxna3 (117764297): plexin A [K06820]
- 117764601: plexin A [K06820]
- 117760398: slit homolog 1 protein-like [K06838]
- slit1a (117775334): slit homolog 1a isoform X1 [K06838]
- slit2 (117760180): slit homolog 2 protein isoform X1 [K06839]
- ntn5 (117752044): netrin-1 [K06843]
- ntn2 (117752939): netrin 2 [K06843]
- ntn1a (117766378): netrin-1a isoform X1 [K06843]
- ntn1b (117766522): netrin-1b isoform X1 [K06843]
- slit3 (117768860): slit homolog 3 protein isoform X1 [K06850]
- foxo1a (117772879): forkhead box protein O1-A [K07201]
- 117774873: forkhead box protein O1-A-like [K07201]
- ptpn11b (117765296): tyrosine-protein phosphatase non-receptor type 11b isoform X1 [K07293; EC 3.1.3.48]
- ptpn11a (117771786): tyrosine-protein phosphatase non-receptor type 11 isoform X1 [K07293; EC 3.1.3.48]
- lcp2a (117774736): lymphocyte cytosolic protein 2 [K07361]
- nck1b (117753818): NCK adaptor protein 1 [K07365]
- 117754691: tubulin alpha chain [K07374]
- 117754692: tubulin alpha chain-like [K07374]
- 117754694: tubulin alpha chain-like [K07374]
- 117755806: tubulin alpha-1C chain-like [K07374]
- 117760632: tubulin alpha-1C chain-like [K07374]
- tuba5 (117764199): tubulin alpha 5 [K07374]
- 117764343: tubulin alpha chain [K07374]
- 117764657: tubulin alpha-1C chain-like isoform X1 [K07374]
- 117764658: tubulin alpha chain-like isoform X1 [K07374]
- 117764659: tubulin alpha chain-like isoform X1 [K07374]
- 117771641: tubulin alpha-1C chain-like [K07374]
- 117773997: tubulin alpha-1C chain-like [K07374]
- 117774668: tubulin alpha chain-like [K07374]
- 117775575: tubulin alpha chain-like isoform X1 [K07374]
- tuba8l2 (117776756): tubulin, alpha 8 like 2 [K07374]
- 117777181: tubulin alpha-1A chain isoform X1 [K07374]
- 117778878: tubulin alpha-1C chain-like [K07374]
- tubb6 (117753574): tubulin beta-5 chain [K07375]
- 117756778: tubulin beta-4B chain isoform X1 [K07375]
- 117757427: tubulin beta chain [K07375]
- 117757428: tubulin beta chain-like [K07375]
- 117757429: tubulin beta chain-like [K07375]
- tubb1 (117761236): tubulin beta-1 chain [K07375]
- tubb4bl (117766068): tubulin beta chain [K07375]
- tubb2b (117767856): tubulin beta-2b chain [K07375]
- 117768882: tubulin beta-4B chain-like [K07375]
- 117770964: tubulin beta chain-like [K07375]
- tubb5 (117776808): tubulin beta-5 chain [K07375]
- 117778135: tubulin beta chain-like isoform X1 [K07375]
- 117755035: neuroligin [K07378]
- nlgn1 (117760054): neuroligin [K07378]
- 117768974: neuroligin [K07378]
- nlgn3b (117774149): neuroligin [K07378]
- nlgn2b (117774342): neuroligin [K07378]
- nlgn4xa (117777640): neuroligin [K07378]
- nlgn2a (117779339): neuroligin [K07378]
- cntnap1 (117766448): contactin-associated protein 1 [K07379]
- cntnap2a (117754095): contactin-associated protein-like 2a isoform X1 [K07380]
- cntnap2b (117777753): contactin-associated protein-like 2b [K07380]
- 117767516: netrin receptor unc-5 [K07521]
- unc5db (117768554): netrin receptor unc-5 [K07521]
- unc5a (117768785): netrin receptor unc-5 [K07521]
- unc5c (117771515): netrin receptor unc-5 [K07521]
- 117771822: netrin receptor unc-5 [K07521]
- unc5b (117776074): netrin receptor unc-5 [K07521]
- lrrc4cb (117758803): netrin-G1 ligand [K07523]
- lrrc4ca (117763452): netrin-G1 ligand [K07523]
- 117757010: SLIT-ROBO Rho GTPase activating protein [K07526]
- srgap3 (117761778): SLIT-ROBO Rho GTPase activating protein [K07526]
- 117761940: SLIT-ROBO Rho GTPase activating protein [K07526]
- srgap2 (117762054): SLIT-ROBO Rho GTPase activating protein [K07526]
- srgap1a (117763562): SLIT-ROBO Rho GTPase activating protein [K07526]
- arhgap4b (117764278): SLIT-ROBO Rho GTPase activating protein [K07526]
- 117757053: ras-related protein Rap-1b [K07836]
- arf6b (117756696): ADP-ribosylation factor 6b [K07941]
- arf6a (117758508): ADP-ribosylation factor 6a [K07941]
- si:ch73-264p11.1 (117753587): SH2 domain-containing protein 1B2 [K07989]
- 117769290: SH2 domain-containing protein 1A-like [K07990]
- 117778302: SH2 domain-containing protein 1A-like isoform X1 [K07990]
- ezra (117756400): ezrin a isoform X1 [K08007]
- ezrb (117758097): ezrin b [K08007]
- rapgef2 (117769843): rap guanine nucleotide exchange factor 2 isoform X1 [K08018]
- rapgef6 (117774939): Rap guanine nucleotide exchange factor 6 [K08020]
- ptprz1b (117757080): receptor-type tyrosine-protein phosphatase zeta isoform X1 [K08114; EC 3.1.3.48]
- ptprz1a (117762861): receptor-type tyrosine-protein phosphatase zeta isoform X1 [K08114; EC 3.1.3.48]
- 117770228: triple functional domain protein-like isoform X1 [K08810; EC 2.7.11.1]
- triob (117776616): triple functional domain protein isoform X1 [K08810; EC 2.7.11.1]
- ank2a (117774394): ankyrin-2 [K09255]
- ank2b (117779155): ankyrin-2b isoform X1 [K09255]
- 117752842: ankyrin-3-like isoform X1 [K09259]
- ank3a (117775806): ankyrin-3 isoform X1 [K09259]
- myh11a (117752477): myosin-11a isoform X1 [K10352]
- 117761540: myosin-10-like isoform X1 [K10352]
- 117761854: myosin-9-like isoform X1 [K10352]
- 117765759: myosin-9-like isoform X1 [K10352]
- 117766211: myosin-10 isoform X1 [K10352]
- dynll1 (117767721): dynein light chain 1, cytoplasmic [K10418]
- dynll2a (117773448): dynein, light chain, LC8-type 2a [K10418]
- dynll2b (117774169): dynein, light chain, LC8-type 2b [K10418]
- map2 (117755011): microtubule-associated protein 2 isoform X1 [K10430]
- 117775987: microtubule-associated protein 2-like isoform X1 [K10430]
- myl6 (117761898): myosin light polypeptide 6 [K12751]
- zgc:153867 (117765019): myosin light polypeptide 6 isoform X1 [K12751]
- myl9b (117762297): myosin regulatory light polypeptide 9b [K12755]
- myl12.1 (117753950): myosin, light chain 12, genome duplicate 1 [K12757]
- myl12.2 (117778379): myosin, light chain 12, genome duplicate 2 [K12757]
- cd2ap (117758681): CD2-associated protein isoform X1 [K13738]
- 117766734: docking protein 1-like isoform X1 [K14752]
- dok1b (117779413): docking protein 1b [K14752]
- rims1b (117759739): regulating synaptic membrane exocytosis protein 1 [K15291]
- 117775846: regulating synaptic membrane exocytosis protein 1 [K15291]
- lrfn5a (117755891): leucine-rich repeat and fibronectin type-III domain-containing protein 5 isoform X1 [K16358]
- lrfn5b (117758476): leucine-rich repeat and fibronectin type-III domain-containing protein 5 [K16358]
- lrrc4bb (117753347): netrin-G3 ligand [K16360]
- lrrc4ba (117766412): netrin-G3 ligand [K16360]
- 117774135: cytotoxic and regulatory T-cell molecule [K16361]
- gldn (117754223): gliomedin [K16364]
- iqgap1 (117757025): ras GTPase-activating-like protein IQGAP1 isoform X1 [K16848]
- 117775342: actin-related protein 2-B isoform X1 [K17260]
- zgc:101810 (117779115): actin-related protein 2 isoform X1 [K17260]
- mbpa (117770255): uncharacterized protein mbpa isoform X1 [K17269]
- 117776316: myelin basic protein-like [K17269]
- 117776318: myelin basic protein-like isoform X1 [K17269]
- prkcq (117757160): LOW QUALITY PROTEIN: protein kinase C theta type [K18052; EC 2.7.11.13]
- nphs2 (117760462): podocin isoform X1 [K18268]
- actr3b (117753905): actin-related protein 3B isoform X1 [K18584]
- 117755046: actin-related protein 3 [K18584]
- 117774737: actin-related protein 3-like [K18584]
- pmp22b (117753093): peripheral myelin protein 22 [K19289]
- pmp22a (117766551): peripheral myelin protein 22 [K19289]
- 117764914: protein kinase C beta type isoform X1 [K19662; EC 2.7.11.13]
- 117765891: protein kinase C beta type-like isoform X1 [K19662; EC 2.7.11.13]
- prkcg (117777363): protein kinase C alpha type [K19663; EC 2.7.11.13]
- nck2a (117755064): NCK adaptor protein 2 [K19862]
- mtss2b (117753081): metastasis suppressor protein 1 [K20128]
- mtss1 (117761012): metastasis suppressor protein 1 [K20128]
- mtss1la (117763342): metastasis suppressor protein 1 [K20128]
- 117771043: metastasis suppressor protein 1 [K20128]
- 117776705: metastasis suppressor protein 1 [K20128]
- 117768563: docking protein 2-like [K20234]
- grip1 (117757008): glutamate receptor-interacting protein 1 isoform X1 [K20251]
- 117752527: CASK-interacting protein [K21952]
- si:dkeyp-9d4.3 (117764872): CASK-interacting protein [K21952]
- 117766007: CASK-interacting protein [K21952]
- caskin1 (117766357): CASK-interacting protein [K21952]
- waslb (117757286): WASP like actin nucleation promoting factor b isoform X1 [K23612]
- wasla (117763312): WASP like actin nucleation promoting factor a isoform X1 [K23612]
- sptbn2 (117773981): spectrin family protein isoform X1 [K23932]
- epb41l3a (117753750): band 4.1-like protein 3a isoform X1 [K23961]
- epb41l2 (117758851): band 4.1-like protein 2 isoform X1 [K23961]
- 117761318: band 4.1-like protein 1 isoform X1 [K23961]
- si:dkey-178k16.1 (117764684): band 4.1-like protein 1 isoform X1 [K23961]
- epb41l3b (117778060): band 4.1-like protein 3b isoform X1 [K23961]
- 117752440: MAGUK p55 subfamily member 3-like isoform X1 [K24049]
- mpp7a (117753687): MAGUK p55 subfamily member 7 isoform X1 [K24049]
- mpp3a (117766500): MAGUK p55 subfamily member 3 isoform X1 [K24049]
- 117778740: MAGUK p55 subfamily member 7-like [K24049]
- nphs1 (117776215): nephrin [K24496]
- 117777235: SLIT and NTRK-like protein 1 [K25832]
- slitrk2 (117769525): SLIT and NTRK-like protein 2 [K25833]
- 117756370: SLIT and NTRK-like protein 3 [K25834]
- slitrk3a (117772927): SLIT and NTRK-like protein 3 [K25834]
- slitrk5b (117755204): SLIT and NTRK-like protein 5 [K25836]
- slitrk5 (117777671): SLIT and NTRK-like protein 5 [K25836]
- slitrk6 (117777376): SLIT and NTRK-like protein 6 [K25837]
- kirrel1a (117751776): Kirrel/Neph family protein [K25874]
- kirrel3b (117773467): Kirrel/Neph family protein [K25874]
- kirrel2 (117776216): Kirrel/Neph family protein [K25874]
- kirrel1b (117778443): Kirrel/Neph family protein [K25874]
- 117753329: liprin-alpha [K26226]
- ppfia2 (117757681): liprin-alpha [K26226]
- ppfia4 (117761488): liprin-alpha [K26226]
- ppfia3 (117766162): liprin-alpha [K26226]
- ppfia1 (117779187): liprin-alpha [K26226]
- pals2b (117770645): MAGUK p55 subfamily member 6b isoform X1 [K28619]
- pals2a (117776346): MAGUK p55 subfamily member 6a isoform X1 [K28619]

The pathway described above: IgSF CAM signaling - Hippoglossus hippoglossus (Atlantic halibut)
KEGG pathway hhip04517
